Chromatin organisation > organelle machinery > SWI-B chromatin-remodeling complexes > component SWIB
Musa acuminata, MapMan bin assignment (PLAZA 5.0)

Identifier: 12.6.1.1
Parent bin: Chromatin organisation > organelle machinery > SWI-B chromatin-remodeling complexes

Genes assigned to this bin (7):
Ma04_g05750, Ma07_g27870, Ma03_g31400, Ma03_g13560, Ma04_g12450, Ma07_g17100, Ma10_g18090
